Lipid IV(A) biosynthesis in Pasteurella felis

Class: Glycolipid biosynthesis. Proteins placed by automatic annotation (unreviewed entries).

Sub-pathway: lipid IV(A) from (3R)-3-hydroxytetradecanoyl-[acyl-carrier-protein] and UDP-N-acetyl-alpha-D-glucosamine
Step 1 of 6: acyl-[acyl-carrier-protein]--UDP-N-acetylglucosamine O-acyltransferase (EC 2.3.1.129). Genes: lpxA (B0188_02350, A0A1T0B8K3)
  a (3R)-hydroxyacyl-[ACP] + UDP-N-acetyl-alpha-D-glucosamine = a UDP-3-O-[(3R)-3-hydroxyacyl]-N-acetyl-alpha-D-glucosamine + holo-[ACP] [RHEA:67812]
Step 2 of 6: UDP-3-O-acyl-N-acetylglucosamine deacetylase (EC 3.5.1.108). Genes: lpxC (B0188_00600, A0A1T0BBW3)
  a UDP-3-O-[(3R)-3-hydroxyacyl]-N-acetyl-alpha-D-glucosamine + H2O = a UDP-3-O-[(3R)-3-hydroxyacyl]-alpha-D-glucosamine + acetate [RHEA:67816]
Step 4 of 6: UDP-2,3-diacylglucosamine diphosphatase (EC 3.6.1.54). Genes: lpxH (B0188_03730, A0A1T0B5P6)
  UDP-2-N,3-O-bis[(3R)-3-hydroxytetradecanoyl]-alpha-D-glucosamine + H2O = 2-N,3-O-bis[(3R)-3-hydroxytetradecanoyl]-alpha-D-glucosaminyl 1-phosphate + UMP + 2 H(+) [RHEA:25213]
Step 6 of 6: tetraacyldisaccharide 4'-kinase (EC 2.7.1.130). Genes: lpxK (B0188_03310, A0A1T0B6P3)
  a lipid A disaccharide + ATP = a lipid IVA + ADP + H(+) [RHEA:67840]
